# Folate transport and metabolism - Kwoniella pini
KEGG pathway kpin04981
Organism: Kwoniella pini (Eukaryotes > Fungi > Basidiomycetes > Tremellomycetes)
Genes are placed on KEGG's reference pathway by orthology. The organism may not use every step.
Class: Organismal Systems > Digestive system

[Genes]
  I206_101313 (30168380): (RefSeq) 5-formyltetrahydrofolate cyclo-ligase [K01934; EC 6.3.3.2]
  I206_105255 (30172205): (RefSeq) uncharacterized protein [K00288; EC 1.5.1.5, 3.5.4.9, 6.3.4.3]
  I206_103935 (30172861): (RefSeq) methylenetetrahydrofolate reductase [K25004; EC 1.5.1.53]
  I206_106440 (30175613): (RefSeq) methylenetetrahydrofolate reductase [K25004; EC 1.5.1.53]
  I206_102347 (30171063): (RefSeq) uncharacterized protein [K05665; EC 7.6.2.3]
